Isopentenyl diphosphate biosynthesis via DXP pathway in Kitasatospora cheerisanensis KCTC 2395

Class: Isoprenoid biosynthesis. Proteins placed by automatic annotation (unreviewed entries).

Sub-pathway: isopentenyl diphosphate from 1-deoxy-D-xylulose 5-phosphate
Step 1 of 6: 1-deoxy-D-xylulose-5-phosphate reductoisomerase (EC 1.1.1.267). Genes: dxr (KCH_52920, A0A066YNV7)
  2-C-methyl-D-erythritol 4-phosphate + NADP(+) = 1-deoxy-D-xylulose 5-phosphate + NADPH + H(+) [RHEA:13717]
Step 2 of 6: 2-C-methyl-D-erythritol 4-phosphate cytidylyltransferase (EC 2.7.7.60). Genes: KCH_35410 (A0A066Z2Z4)
  2-C-methyl-D-erythritol 4-phosphate + CTP + H(+) = 4-CDP-2-C-methyl-D-erythritol + diphosphate [RHEA:13429]
Step 3 of 6: 4-(cytidine 5'-diphospho)-2-C-methyl-D-erythritol kinase (EC 2.7.1.148). Genes: ispE (KCH_46140, A0A066YPI5)
  4-CDP-2-C-methyl-D-erythritol + ATP = 4-CDP-2-C-methyl-D-erythritol 2-phosphate + ADP + H(+) [RHEA:18437]
Step 4 of 6: 2-C-methyl-D-erythritol 2,4-cyclodiphosphate synthase (EC 4.6.1.12). Genes: ispF (KCH_35400, A0A066Z3G9)
  4-CDP-2-C-methyl-D-erythritol 2-phosphate = 2-C-methyl-D-erythritol 2,4-cyclic diphosphate + CMP [RHEA:23864]
Step 5 of 6: (E)-4-hydroxy-3-methylbut-2-enyl-diphosphate synthase (flavodoxin) (EC 1.17.7.3). Genes: ispG (KCH_52940, A0A066YSH2)
  (2E)-4-hydroxy-3-methylbut-2-enyl diphosphate + oxidized [flavodoxin] + H2O + 2 H(+) = 2-C-methyl-D-erythritol 2,4-cyclic diphosphate + reduced [flavodoxin] [RHEA:43604]
Step 6 of 6: 4-hydroxy-3-methylbut-2-enyl diphosphate reductase (EC 1.17.7.4). Genes: ispH (KCH_47570, A0A066YZE2)
  dimethylallyl diphosphate + 2 oxidized [2Fe-2S]-[ferredoxin] + H2O = (2E)-4-hydroxy-3-methylbut-2-enyl diphosphate + 2 reduced [2Fe-2S]-[ferredoxin] + 2 H(+) [RHEA:24825]
  isopentenyl diphosphate + 2 oxidized [2Fe-2S]-[ferredoxin] + H2O = (2E)-4-hydroxy-3-methylbut-2-enyl diphosphate + 2 reduced [2Fe-2S]-[ferredoxin] + 2 H(+) [RHEA:24488]
